A KEGG organism pathway
Organism: Candidatus Phytoplasma australiense (Prokaryotes > Bacteria > Mycoplasmatota > Phytoplasma)
Derived from the reference map by orthology, which does not show that the pathway is active here.

[Genes]
  rpoB (PA0665): DNA-directed RNA polymerase beta chain [K03043; EC 2.7.7.6]
  rpoC (PA0664): DNA-directed RNA polymerase beta chain [K03046; EC 2.7.7.6]
  rpoA (PA0560): DNA-directed RNA polymerase alpha subunit [K03040; EC 2.7.7.6]
  rpoZ (PA0106): Putative DNA-directed RNA polymerase,omega subunit [K03060; EC 2.7.7.6]
  PA0625: hypothetical protein [K03048]

Name of this pathway: RNA polymerase - Candidatus Phytoplasma australiense
KEGG pathway pal03020
Class: Genetic Information Processing > Transcription
